A KEGG organism pathway
Organism: Microbulbifer agarilyticus (Prokaryotes > Bacteria > other Gammaproteobacteria > Microbulbifer)
Derived from the reference map by orthology, which does not show that the pathway is active here.
Only part of this genome's gene assignments is listed here.

## Reaction sequence 1 (genes listed for only part of it)
1. L-Glutamate => L-Glutamyl-tRNA(Glu). tRNA(Glu) + L-Glutamate + ATP <=> L-Glutamyl-tRNA(Glu) + Diphosphate + AMP (R05578, EC 6.1.1.17). Catalysed by glutamyl-tRNA synthetase: Mag101_04225.
2. L-Glutamyl-tRNA(Glu) => (S)-4-Amino-5-oxopentanoate. L-Glutamyl-tRNA(Glu) + NADPH + H+ <=> (S)-4-Amino-5-oxopentanoate + tRNA(Glu) + NADP+ (R04109, EC 1.2.1.70). Catalysed by glutamyl-tRNA reductase: Mag101_04575.
3. (S)-4-Amino-5-oxopentanoate => 5-Aminolevulinate. 5-Aminolevulinate <=> (S)-4-Amino-5-oxopentanoate (R02272, EC 5.4.3.8). Catalysed by glutamate-1-semialdehyde 2,1-aminomutase: Mag101_15730.
4. 5-Aminolevulinate => Porphobilinogen. 2 5-Aminolevulinate <=> Porphobilinogen + 2 H2O (R00036, EC 4.2.1.24). Catalysed by porphobilinogen synthase: Mag101_15735.
5. Porphobilinogen => Hydroxymethylbilane. 4 Porphobilinogen + H2O <=> Hydroxymethylbilane + 4 Ammonia (R00084, EC 2.5.1.61). Catalysed by hydroxymethylbilane synthase: Mag101_01295.
6. Hydroxymethylbilane => Uroporphyrinogen III. Hydroxymethylbilane <=> Uroporphyrinogen III + H2O (R03165, EC 4.2.1.75). Catalysed by uroporphyrinogen-III synthase: Mag101_01290.
7. Uroporphyrinogen III => Coproporphyrinogen III. Uroporphyrinogen III <=> Coproporphyrinogen III + 4 CO2 (R03197, EC 4.1.1.37). Catalysed by uroporphyrinogen decarboxylase: Mag101_01400.
8. Coproporphyrinogen III => Protoporphyrinogen IX. Coproporphyrinogen III + Oxygen <=> Protoporphyrinogen IX + 2 CO2 + 2 H2O (R03220, EC 1.3.3.3). Catalysed by coproporphyrinogen III oxidase: Mag101_00120. Alternatively: Coproporphyrinogen III + 2 S-Adenosyl-L-methionine <=> Protoporphyrinogen IX + 2 CO2 + 2 L-Methionine + 2 5'-Deoxyadenosine (R06895, EC 1.3.98.3). Catalysed by oxygen-independent coproporphyrinogen III oxidase: Mag101_02945.
9. Protoporphyrinogen IX => Protoporphyrin. Reaction R03222 or R09489 or R12605.
10. Protoporphyrin => Heme. Protoporphyrin + Fe2+ <=> Heme + 2 H+ (R00310, EC 4.98.1.1). Catalysed by protoporphyrin/coproporphyrin ferrochelatase: Mag101_10500.

## Reaction sequence 2
1. L-Glutamyl-tRNA(Glu) => (S)-4-Amino-5-oxopentanoate. Reaction R04109 (Mag101_04575), as in step 2 of reaction sequence 1.
2. (S)-4-Amino-5-oxopentanoate => 5-Aminolevulinate. Reaction R02272 (Mag101_15730), as in step 3 of reaction sequence 1.
3. 5-Aminolevulinate => Porphobilinogen. Reaction R00036 (Mag101_15735), as in step 4 of reaction sequence 1.
4. Porphobilinogen => Hydroxymethylbilane. Reaction R00084 (Mag101_01295), as in step 5 of reaction sequence 1.
5. Hydroxymethylbilane => Uroporphyrinogen III. Reaction R03165 (Mag101_01290), as in step 6 of reaction sequence 1.
6. Uroporphyrinogen III => Precorrin 2. 2 S-Adenosyl-L-methionine + Uroporphyrinogen III <=> 2 S-Adenosyl-L-homocysteine + Precorrin 2 (R03194, EC 2.1.1.107). Catalysed by uroporphyrin-III C-methyltransferase / precorrin-2 dehydrogenase / sirohydrochlorin ferrochelatase: Mag101_08570; uroporphyrin-III C-methyltransferase: Mag101_01285.
7. Precorrin 2 => Sirohydrochlorin. Precorrin 2 + NAD+ <=> Sirohydrochlorin + NADH + H+ (R03947, EC 1.3.1.76). Catalysed by uroporphyrin-III C-methyltransferase / precorrin-2 dehydrogenase / sirohydrochlorin ferrochelatase: Mag101_08570.
8. Sirohydrochlorin => Siroheme. Siroheme + 2 H+ <=> Fe2+ + Sirohydrochlorin (R02864, EC 4.99.1.4). Catalysed by uroporphyrin-III C-methyltransferase / precorrin-2 dehydrogenase / sirohydrochlorin ferrochelatase: Mag101_08570.

## Further reactions
* Cob(II)yrinate a,c diamide => Adenosyl cobyrinate a,c diamide. 2 ATP + 2 Cob(II)yrinate a,c diamide + [Reduced NADPH---hemoprotein reductase] <=> 2 Triphosphate + 2 Adenosyl cobyrinate a,c diamide + [Oxidized NADPH---hemoprotein reductase] (R12184, EC 2.5.1.17). Catalysed by cob(I)alamin adenosyltransferase: Mag101_08510.
* Adenosyl cobyrinate a,c diamide => Adenosyl cobyrinate hexaamide. Adenosyl cobyrinate a,c diamide + 4 L-Glutamine + 4 ATP + 4 H2O <=> Adenosyl cobyrinate hexaamide + 4 L-Glutamate + 4 Orthophosphate + 4 ADP (R05225, EC 6.3.5.10). Catalysed by adenosylcobyric acid synthase: Mag101_08505.
* Coproporphyrin III => Fe-coproporphyrin III. Fe-coproporphyrin III + 2 H+ <=> Coproporphyrin III + Fe2+ (R11329, EC 4.99.1.9). Catalysed by protoporphyrin/coproporphyrin ferrochelatase: Mag101_10500.
* Cob(I)yrinate a,c diamide => Adenosyl cobyrinate a,c diamide. Cob(I)yrinate a,c diamide + ATP <=> Adenosyl cobyrinate a,c diamide + Triphosphate (R05220, EC 2.5.1.17). Catalysed by cob(I)alamin adenosyltransferase: Mag101_08510.
* Uroporphyrinogen I => Coproporphyrinogen I. Uroporphyrinogen I <=> Coproporphyrinogen I + 4 CO2 (R04972, EC 4.1.1.37). Catalysed by uroporphyrinogen decarboxylase: Mag101_01400.
* Fe2+ => Fe3+. Oxygen + 4 Fe2+ + 4 H+ <=> 4 Fe3+ + 2 H2O (R00078, EC 1.16.3.1). Catalysed by bacterioferritin: Mag101_11750.
* Heme => Heme O. Heme + H2O + trans,trans-Farnesyl diphosphate <=> Heme O + Diphosphate (R07411, EC 2.5.1.141). Catalysed by heme o synthase: Mag101_00265.
* Heme O => Heme A. Heme O + H2O + 2 Acceptor <=> Heme A + 2 Reduced acceptor (R07412, EC 1.17.99.9). Catalysed by heme a synthase: Mag101_00260.
* Heme => Biliverdin-IX-delta + Fe2+. Heme + 3 Reduced acceptor + 3 Oxygen <=> Biliverdin-IX-delta + CO + Fe2+ + 3 Acceptor + 3 H2O (R11816, EC 1.14.99.58). Catalysed by heme oxygenase (biliverdin-IX-beta and delta-forming): Mag101_02965.
* Heme => Biliverdin-IX-beta + Fe2+. Heme + 3 Reduced acceptor + 3 Oxygen <=> Biliverdin-IX-beta + CO + Fe2+ + 3 Acceptor + 3 H2O (R11817, EC 1.14.99.58). Catalysed by heme oxygenase (biliverdin-IX-beta and delta-forming): Mag101_02965.
* Cob(I)alamin => Cobamide coenzyme. ATP + Cob(I)alamin <=> Triphosphate + Cobamide coenzyme (R01492, EC 2.5.1.17). Catalysed by cob(I)alamin adenosyltransferase: Mag101_08510.
* Cobinamide => Adenosyl cobinamide. ATP + Cobinamide <=> Triphosphate + Adenosyl cobinamide (R07268, EC 2.5.1.17). Catalysed by cob(I)alamin adenosyltransferase: Mag101_08510.

Name of this pathway: Porphyrin metabolism - Microbulbifer agarilyticus
KEGG pathway maga00860
Class: Metabolism > Metabolism of cofactors and vitamins

Porphyrins are a group of chemical compounds with the backbone ring structure consisting of four linked pyrrole units. Metal complexes of porphyrins, as well as those of corrinoids with the one-carbon shorter ring structure, play important biological roles. They include iron-containing heme, magnesium-containing chlorophyll, nickel-containing coenzyme F430 and cobalt-containing cobamide (such as vitamin B12 coenzyme) as shown in this map.

## Modules complete in this genome
* Heme biosynthesis, plants and bacteria, glutamate => heme (M00121)
* Siroheme biosynthesis, glutamyl-tRNA => siroheme (M00846)
